RNA processing > pre-RNA splicing > U2-type-intron-specific major spliceosome > U1 small nuclear ribonucleoprotein particle (snRNP) > protein factor (U1-70K)
Marchantia polymorpha, MapMan bin assignment (MapMan store resource 538)

Identifier: 16.1.1.1.1
Parent bin: RNA processing > pre-RNA splicing > U2-type-intron-specific major spliceosome > U1 small nuclear ribonucleoprotein particle (snRNP)

Genes assigned to this bin (1):
- mapoly0005s0256
